Organism: Populus alba x Populus glandulosa

Ligands in cell-cell communication lists:
Pag.A13G000781.1.v3.1: listed by PlantPhoneDB; from orthologs
Pag.A13G000781.2.v3.1: listed by PlantPhoneDB; from orthologs
Pag.A19G001233.1.v3.1: listed by PlantPhoneDB; from orthologs
Pag.A19G001380.1.v3.1: listed by PlantPhoneDB; from orthologs
Pag.B13G001175.1.v3.1: listed by PlantPhoneDB; from orthologs
Pag.B19G001370.1.v3.1: listed by PlantPhoneDB; from orthologs
Pag.B19G001517.1.v3.1: listed by PlantPhoneDB; from orthologs

Receptor: Pag.B15G000991.1.v3.1